Organism: Oryza sativa ssp. indica
Source: MapMan bin assignment (PLAZA 5.0)

Genes assigned to this bin (11):
OsR498G0100841100.01, OsR498G0101764500.01, OsR498G0305257000.01, OsR498G0305825100.01, OsR498G0307045700.01, OsR498G0407506900.01, OsR498G0409252300.01, OsR498G0509572200.01, OsR498G0713596800.01, OsR498G0815462800.01, OsR498G0816597000.01

MapMan bin: RNA processing > RNA modification > mRNA methylation > N6-methyladenosine methylation reading > methylation reader (ECT)
Identifier: 16.5.8.2.1
Parent bin: RNA processing > RNA modification > mRNA methylation > N6-methyladenosine methylation reading
